fatty acid beta-oxidation V (unsaturated, odd number, di-isomerase-dependent)

Organism: Arabidopsis halleri
Source: AhalleriCyc enzyme list, placed on PMN pathways by enzyme name (computationally predicted pathway/genome database)

Reaction steps:
1. a (5Z)-alkan-5-enoyl-CoA + dioxygen => a (2E,5Z)-alka-2,5-dienoyl-CoA + hydrogen peroxide (EC 1.3.3.6; RXN-12518)
   enzyme: fatty-acyl coenzyme A oxidase, encoded by Ah4G22200, Ah7G26710
2. a (2E,5Z)-alka-2,5-dienoyl-CoA <=> a (3E,5Z)-alka-3,5-dienoyl-CoA (EC 5.3.3.8; RXN-12519)
   no enzyme is linked to this step in the database
3. a (3E,5Z)-alka-3,5-dienoyl-CoA => a (2E,4E)-2,4-dienoyl-CoA (EC 5.3.3.21; RXN-12520)
   enzyme: Delta3,5-Delta2,4-dienoyl-CoA isomerase, encoded by Ah8G07410
4. a (2E,4E)-2,4-dienoyl-CoA + NADPH => a (3E)-3-enoyl-CoA + NADP+ (EC 1.3.1.34; RXN-12521)
   no enzyme is linked to this step in the database
5. a (3E)-3-enoyl-CoA <=> a (2E)-2-enoyl-CoA (EC 5.3.3.8; RXN-7836)
   enzyme: enoyl-CoA isomerase, encoded by Ah2G13500, Ah7G11490, Ah3G00410, Ah7G30390, Ah7G30400

Genes (8): Ah4G22200, Ah7G26710, Ah8G07410, Ah2G13500, Ah7G11490, Ah3G00410, Ah7G30390, Ah7G30400

Identifier: PWY-6837
Pathway class: Fatty Acid Degradation
Linked pathways: a (2E)-2-enoyl-CoA -> fatty acid β-oxidation (peroxisome); a (5Z)-alkan-5-enoyl-CoA -> fatty acid β-oxidation (peroxisome)
Evidence in the reference record: computational

Summary (from the reference record of this pathway):
This is an alternative degradation route of fatty acids with cis-double bonds on odd-number carbons, for example, oleate, that was proposed after the identification of a delta3,5-delta2,4-dienoyl-CoA isomerase from yeast [PMID 10455114]. The physiological role of the yeast DCI1 however remains unclear since yeast mutants with a deletion in DCI1 showed no deficiency in utilization of oleate [PMID 10455114]. Later, this pathway was thought to be present in Arabidopsis based on the identification of the Arabidopsis DCI1 [PMID 16040662, 17434787]. No genetics data are available for the Arabidopsis DCI1 thus its physiological role in fatty acid degradation is still unclear. In this pathway, unsaturated fatty acids with cis-double bonds on odd-number carbons (i.e. a double bond on the 9th position in the case of oleate) are converted to cis-5-enoyl-CoA after two rounds of core beta oxidation cycle. Instead of continuing for another round of core beta-oxidation cycle which would yield cis-3-enoyl-CoA to enter fatty acid β-oxidation III (unsaturated, odd number), cis-5-enoyl-CoA once being oxidized to trans-2,cis-5-dienoyl-CoA exits the core beta oxidation. It is converted to trans-3,cis-5-dienoyl-CoA by delta3,delta2-enoyl-CoA isomerase. Trans-3,cis-5-dienoyl-CoA is then converted by the di-isomerase delta3,5-delta2,4-dienoyl-CoA isomerase to trans-2,trans-4-dienoyl-CoA. The latter is further converted to trans-3-enoyl-CoA by 2,4-dienoyl-CoA reductase. Finally, trans-3-enoyl-CoA is converted to trans-2-enoyl-CoA to reenter core beta oxidation for complete degradation.
